Organism: Allium sativum
Source: MapMan bin assignment (PLAZA 5.0)

Genes assigned to this bin (1):
- Asa4G03707

MapMan bin: External stimuli response > light > red/far red light > substrate adaptor module of CUL4-DDB1 ubiquitin ligase complex > component COP1
Identifier: 26.1.1.3.1
Parent bin: External stimuli response > light > red/far red light > substrate adaptor module of CUL4-DDB1 ubiquitin ligase complex
